Solute transport > carrier-mediated transport > IT superfamily > proton:sodium cation antiporter (NHD-type)
Galdieria sulphuraria, MapMan bin assignment (Mercator4 X4, Ensembl Plants 39)

Identifier: 24.2.7.3
Parent bin: Solute transport > carrier-mediated transport > IT superfamily

Genes assigned to this bin (1):
- Gasu_13610 (Na+/H+ antiporter, NhaD family)
